# Multi-process regulation > Rop-GTPase regulatory system > GTPase interactive protein kinase (NCRK)

Organism: Chara braunii
Source: MapMan bin assignment (PLAZA 5.0)

Genes assigned to this bin (1):
- CBR_g37652

Identifier: 27.4.6
Parent bin: Multi-process regulation > Rop-GTPase regulatory system
